Virgibacillus necropolis LMG 19488
==================================

Carbohydrate-active enzymes of this genome, by CAZy family (locus or protein name [GenBank protein]).
Taxonomy ID: 163877
Lineage: cellular organisms; Bacteria; Bacillati; Bacillota; Bacilli; Caryophanales; Bacillaceae; Virgibacillus
Glycoside Hydrolases (GH) in 38 proteins; GlycosylTransferases (GT) in 34 proteins; Carbohydrate Esterases (CE) in 6 proteins; Carbohydrate-Binding Modules (CBM) in 11 proteins

GH2
  CFK40_17565 [ASN06693.1]
  CFK40_03865 [ASN04204.1]
  CFK40_15280 [ASN06284.1]
GH3
  CFK40_06425 [ASN04674.1]
  CFK40_15040 [ASN06243.1]
GH4
  CFK40_03665 [ASN04167.1]
  CFK40_00495 [ASN03608.1]
GH13
  CFK40_17750 (PulA) [ASN06728.1]
  CFK40_16725 [ASN06542.1]
  CFK40_20055 (TreC) [ASN07129.1]
GH20
  CFK40_03735 [ASN04179.1]
  CFK40_03730 [ASN04178.1]
GH23
  CFK40_02585 [ASN03961.1]
  CFK40_08465 [ASN05043.1]
GH29
  CFK40_03875 [ASN07285.1]
  CFK40_03740 [ASN04180.1]
  CFK40_03825 [ASN04197.1]
GH31
  CFK40_06365 [ASN04665.1]
GH35
  CFK40_03655 (fragment) [ASN07282.1]
GH38
  CFK40_04485 [ASN04318.1]
  CFK40_03715 [ASN04176.1]
  CFK40_03705 [ASN04174.1]
  CFK40_04445 [ASN04311.1]
GH63
  CFK40_15290 [ASN06285.1]
GH73
  CFK40_03425 [ASN04120.1]
GH84
  CFK40_05195 [ASN07301.1]
GH94
  CFK40_15035 [ASN06242.1]
GH123
  CFK40_03870 [ASN04205.1]
  CFK40_04540 [ASN04329.1]
GH125
  CFK40_03720 [ASN07283.1]
  CFK40_04545 [ASN04330.1]
GH171
  CFK40_06420 [ASN07317.1]
GHnc
  CFK40_05430 [ASN04490.1]
GT2
  CFK40_13715 [ASN05999.1]
  CFK40_05060 [ASN07300.1]
  CFK40_13670 [ASN05990.1]
  CFK40_13635 [ASN05984.1]
  CFK40_06095 [ASN04616.1]
GT4
  CFK40_04000 [ASN04228.1]
  CFK40_13720 [ASN06000.1]
  CFK40_03470 [ASN04129.1]
  CFK40_13660 [ASN05988.1]
  CFK40_05080 [ASN04425.1]
  CFK40_13680 [ASN05992.1]
  CFK40_05100 [ASN04429.1]
  CFK40_05085 [ASN04426.1]
  CFK40_11140 (BshA) [ASN05525.1]
  CFK40_03990 [ASN04226.1]
  CFK40_13725 [ASN06001.1]
  CFK40_03430 [ASN04121.1]
  CFK40_13675 [ASN05991.1]
GT5
  CFK40_17730 [ASN06724.1]
GT26
  CFK40_03405 [ASN04116.1]
GT28
  CFK40_17250 [ASN06642.1]
  CFK40_16180 [ASN06444.1]
GT35
  CFK40_17725 [ASN06723.1]
GT51
  CFK40_11205 [ASN05537.1]
  CFK40_16875 [ASN06570.1]
  CFK40_08070 [ASN07340.1]
  CFK40_02935 [ASN04026.1]
GT119
  CFK40_16515 [ASN06505.1]
  CFK40_12925 [ASN07394.1]
  CFK40_13130 (FtsW) [ASN05888.1]
GT121
  CFK40_03465 [ASN04128.1]
GT122
  CFK40_13710 [ASN05998.1]
GT133
  CFK40_04005 [ASN04229.1]
GTnc
  CFK40_05075 [ASN04424.1]
CE4
  CFK40_00740 (PdaB) [ASN03639.1]
  CFK40_07055 [ASN07323.1]
  CFK40_18700 (PdaA) [ASN06894.1]
  CFK40_12040 [ASN05688.1]
CE9
  CFK40_06650 (NagA) [ASN04714.1]
  CFK40_03890 (NagA) [ASN04207.1]
CBM32+GH85
  CFK40_03855 [ASN07284.1]
CBM34+GH13
  CFK40_06345 [ASN04662.1]
CBM48+GH13
  CFK40_17745 [ASN06727.1]
CBM50
  CFK40_04695 [ASN04354.1]
  CFK40_08855 [ASN05113.1]
CBM50+CBM50
  CFK40_02650 [ASN03974.1]
  CFK40_11375 [ASN05567.1]
  CFK40_12675 [ASN05803.1]
CBM50+CBM50+CBM50
  CFK40_03960 [ASN04220.1]
CBM50+CBM50+CBM50+GH18
  CFK40_00185 [ASN03550.1]
CBM50+CBM50+GH18
  CFK40_01520 [ASN03773.1]